Organism: Rosa chinensis
Source: RchinensisCyc enzyme list, placed on PMN pathways by enzyme name (computationally predicted pathway/genome database)

Steps:
1. H+ + 2 pyruvate => (S)-2-acetolactate + CO2 (EC 2.2.1.6)
   enzyme: acetolactate synthase, encoded by RcHm_v2.0_Chr7g0208791, RcHm_v2.0_Chr7g0208801, RcHm_v2.0_Chr5g0011751, RcHm_v2.0_Chr2g0084781, RcHm_v2.0_Chr5g0025461, RcHm_v2.0_Chr6g0249401
2. (S)-2-acetolactate + NADPH + H+ => (2R)-2,3-dihydroxy-3-methylbutanoate + NADP+ (EC 1.1.1.86)
   enzyme: (2R)-2,3-dihydroxy-3-methylbutanoate:NADP+ oxidoreductase (isomerizing), encoded by RcHm_v2.0_Chr5g0001751, RcHm_v2.0_Chr2g0129141, RcHm_v2.0_Chr2g0144061
3. (2R)-2,3-dihydroxy-3-methylbutanoate => 3-methyl-2-oxobutanoate + H2O (EC 4.2.1.9)
   enzyme: 2,3-dihydroxy-isovalerate dehydratase, encoded by RcHm_v2.0_Chr1g0328531
4. L-glutamate + 3-methyl-2-oxobutanoate <=> L-valine + 2-oxoglutarate (EC 2.6.1.42)
   no enzyme is linked to this step in the database
5. L-threonine => (Z)-2-aminobutenoate + H2O
   enzyme: threonine deaminase, encoded by RcHm_v2.0_Chr5g0055901, RcHm_v2.0_Chr3g0471501, RcHm_v2.0_Chr4g0394271
6. (Z)-2-aminobutenoate => 2-iminobutanoate (spontaneous)
7. 2-iminobutanoate + H2O => 2-oxobutanoate + ammonium (EC 3.5.99.10; spontaneous)
   follows step 5
8. H+ + pyruvate + 2-oxobutanoate => (S)-2-aceto-2-hydroxybutanoate + CO2 (EC 2.2.1.6)
   no enzyme is linked to this step in the database
   follows step 5
9. H+ + (S)-2-aceto-2-hydroxybutanoate + NADPH => (R)-2,3-dihydroxy-3-methylpentanoate + NADP+ (EC 1.1.1.86)
   no enzyme is linked to this step in the database
10. (R)-2,3-dihydroxy-3-methylpentanoate => (3S)-3-methyl-2-oxopentanoate + H2O (EC 4.2.1.9)
   no enzyme is linked to this step in the database
11. L-glutamate + (3S)-3-methyl-2-oxopentanoate => L-isoleucine + 2-oxoglutarate (EC 2.6.1.42)
   no enzyme is linked to this step in the database

Genes (13): RcHm_v2.0_Chr7g0208791, RcHm_v2.0_Chr7g0208801, RcHm_v2.0_Chr5g0011751, RcHm_v2.0_Chr2g0084781, RcHm_v2.0_Chr5g0025461, RcHm_v2.0_Chr6g0249401, RcHm_v2.0_Chr5g0001751, RcHm_v2.0_Chr2g0129141, RcHm_v2.0_Chr2g0144061, RcHm_v2.0_Chr1g0328531, RcHm_v2.0_Chr5g0055901, RcHm_v2.0_Chr3g0471501, RcHm_v2.0_Chr4g0394271

The pathway described above is: superpathway of isoleucine and valine biosynthesis

Identifier: ILE-VAL-PWY
Pathway class: Amino acid families
Sub-pathways: L-isoleucine biosynthesis I (from threonine); L-valine biosynthesis
Evidence in the reference record: computational
